N-acetylmuramate degradation in Vibrio cincinnatiensis DSM 19608

Class: Amino-sugar metabolism. Proteins placed by automatic annotation (unreviewed entries).

Member: N-acetylmuramic acid 6-phosphate etherase (EC 4.2.1.126). Genes: murQ (SAMN02745782_02614, A0A1T4RFB1)
  N-acetyl-D-muramate 6-phosphate + H2O = N-acetyl-D-glucosamine 6-phosphate + (R)-lactate [RHEA:26410]
